Gut microbiome atlas model msp_1670, a genome-scale metabolic model of unclassified Anaeroplasmataceae (metagenomic species pangenome msp_1670): subsystems with one or two reactions
The model file names no subsystems; reactions are grouped by the subsystem or pathway that their identifiers have in BiGG, VMH, KEGG or MetaCyc, so a group may be only a fragment of its pathway.

(aminomethyl)phosphonate degradation
- H2O + PPi -> 2 Phosphate + 2 H+ in the cytosol. Pyrophosphate phosphohydrolase (EC 3.6.1.1), no gene assigned.

Tropane, piperidine and pyridine alkaloid biosynthesis
- 2 Putrescine <-> NH3 + Homospermidine in the cytosol. Putrescine:putrescine 4-aminobutyltransferase (ammonia-forming) (EC 2.5.1.44), no gene assigned.

Nitrogen metabolism
- NADH + 2 H+ + Hydroxylamine -> H2O + NAD + NH3 in the cytosol. Ammonia:(acceptor) oxidoreductase (EC 1.7.1.10, 1.7.99.1), no gene assigned.
- O2 + FMNH2 + Ethylnitronate -> H2O + FMN + Acetaldehyde + Nitrite in the cytosol. ethylnitronate:oxygen 2-oxidoreductase (nitrite-forming) (EC 1.13.12.16), no gene assigned.

Vitamin B6 metabolism
- ATP + Pyridoxal -> ADP + Pyridoxal phosphate in the cytosol. ATP:pyridoxal 5'-phosphotransferase (EC 2.7.1.35), no gene assigned.

superoxide radicals degradation
- 2 O2- -> O2 + H2O2 in the cytosol. Superoxide:superoxide oxidoreductase (EC 1.15.1.1), no gene assigned.

Streptomycin biosynthesis
- ATP + D-Glucose -> ADP + D-glucose-6-phosphate in the cytosol. ATP:D-glucose 6-phosphotransferase (EC 2.7.1.1, 2.7.1.2), no gene assigned.
- NADH + H+ + 2-Inosose -> NAD + L-Inositol in the cytosol. myo-Inositol:NAD+ 2-oxidoreductase (EC 1.1.1.18), no gene assigned.

Synthesis and degradation of ketone bodies
- HMG-CoA <-> Acetyl-CoA + Acetoacetate in the cytosol. (S)-3-Hydroxy-3-methylglutaryl-CoA acetoacetate-lyase (EC 4.1.3.4), no gene assigned.
- Succinyl-CoA + Acetoacetate <-> Succinate + Acetoacetyl-CoA in the cytosol. Succinyl-CoA:3-oxo-acid CoA-transferase (EC 2.8.3.5), no gene assigned.

Glutathione metabolism
- H2O + GSH <-> L-Glutamate + Cys-Gly in the cytosol. glutathione hydralase (periplasmic) (EC 2.3.2.2, 3.4.11.4), no gene assigned.
- H2O + Cys-Gly <-> Glycine + L-Cysteine in the cytosol. membrane alanyl aminopeptidase (EC 3.4.11.2, 3.4.11.1, 3.4.11.23, 3.4.13.3), no gene assigned.

Sulfur metabolism
- H2O + 3-phosphoadenylylsulfate -> Phosphate + H+ + APS in the cytosol. 3'-Phospho-5'-adenylyl sulfate 3'(2')-phosphohydrolase (EC 3.1.3.7), no gene assigned.
- H2O + O2 + Sulfite -> H2O2 + Sulfate + H+ in the cytosol. Sulfite:oxygen oxidoreductase (EC 1.8.3.1), no gene assigned.

Phosphonate and phosphinate metabolism
- Phosphoenolpyruvate -> H+ + 3-Phosphonopyruvate in the cytosol. Phosphoenolpyruvate 2,3-phosphonomutase (EC 5.4.2.9), no gene assigned.
- Pyruvate + Ciliatine <-> L-Alanine + Phosphonoacetaldehyde in the cytosol. (2-Aminoethyl)phosphonate:pyruvate aminotransferase (EC 2.6.1.37), no gene assigned.

Ubiquinone and other terpenoid-quinone biosynthesis
- 2-Oxoglutarate + L-Tyrosine <-> L-Glutamate + p-hydroxyphenylpyruvate in the cytosol. L-Tyrosine:2-oxoglutarate aminotransferase (EC 2.6.1.1, 2.6.1.1, 2.6.1.9, 2.6.1.5, 2.6.1.57, 2.6.1.9), no gene assigned.

sorbitol biosynthesis II
- D-Glucose + D-Fructose -> Gluconolactone + Sorbitol in the cytosol. D-Glucose:D-fructose oxidoreductase (EC 1.1.99.28), no gene assigned.

Carbon fixation in photosynthetic organisms
- D-fructose-6-phosphate + Glyceraldehyde3-phosphate <-> D-Xylulose5-phosphate + D-Erythrose4-phosphate in the cytosol. D-Fructose 6-phosphate:D-glyceraldehyde-3-phosphate glycolaldehyde (EC 2.2.1.1), no gene assigned.
- Sedoheptulose 1,7-bisphosphate <-> Glycerone-phosphate + D-Erythrose4-phosphate in the cytosol. Sedoheptulose 1,7-bisphosphate D-glyceraldehyde-3-phosphate-lyase (EC 4.1.2.13), no gene assigned.

Biotin metabolism
- PPi + Biotinyl-5-AMP -> ATP + H+ + BIOT in the cytosol. Biotin:CoA ligase (AMP-forming) (EC 6.2.1.11, 6.3.4.9, 6.3.4.10, 6.3.4.11, 6.3.4.15), no gene assigned.
- Biotinyl-5-AMP + Apo-[carboxylase] -> AMP + Holo-[carboxylase] in the cytosol. Biotinyl-5'-AMP:apo-[carboxylase] ligase (AMP-forming) (EC 6.3.4.9, 6.3.4.10, 6.3.4.11, 6.3.4.15), no gene assigned.

Benzoate degradation
- NADPH + O2 + 2 H+ + 4-Hydroxybenzoate -> H2O + NADP + CO2 + Quinol in the cytosol. 4-hydroxybenzoate,NADPH:oxygen oxidoreductase (1-hydroxylating, (EC 1.14.13.64), no gene assigned.
- H+ + Glutaconyl-1-CoA -> CO2 + Crotonyl-CoA in the cytosol. Glutaconyl-1-CoA carboxy-lyase (EC 4.1.1.70), no gene assigned.

Glyoxylate and dicarboxylate metabolism
- H2O + 2-Phosphoglycolate -> Phosphate + H+ + Glycolate in the cytosol. 2-Phosphoglycolate phosphohydrolase (EC 3.1.3.18), no gene assigned.

Sphingolipid metabolism
- H2O + Glucocerebroside -> D-Glucose + Ceramide in the cytosol. D-Glucosyl-N-acylsphingosine glucohydrolase (EC 3.2.1.45), no gene assigned.
- H2O + Digalactosylceramide -> Galactose + Cerebroside in the cytosol. Digalactosylceramide galactohydrolase (EC 3.2.1.22), no gene assigned.

Inositol phosphate metabolism
- Glycerone-phosphate + 3-Oxopropanoate -> DKHP in the cytosol. 5-Dehydro-2-deoxy-D-glyconate-6-phosphate (EC 4.1.2.29, 4.1.2.13), no gene assigned.

L-idonate degradation
- NADH + H+ + 5-Dehydrogluconate -> NAD + GLCN in the cytosol. D-Gluconate:NAD+ 5-oxidoreductase (EC 1.1.1.69), no gene assigned.
- NADPH + H+ + 5-Dehydrogluconate -> NADP + GLCN in the cytosol. D-Gluconate:NADP+ 5-oxidoreductase (EC 1.1.1.69), no gene assigned.

sedoheptulose bisphosphate bypass
- ATP + Sedoheptulose7-phosphate -> ADP + Sedoheptulose 1,7-bisphosphate in the cytosol. ATP:Sedoheptulose 7-phosphate 1-phosphotransferase (EC 2.7.1.11), no gene assigned.

homospermidine biosynthesis
- Putrescine + Spermidine <-> 1,3-Propanediamine + Homospermidine in the cytosol. Spermidine:putrescine 4-aminobutyltransferase (EC 2.5.1.45, 2.5.1.44), no gene assigned.

L-lysine biosynthesis I
- Pyruvate + L-Aspartate4-semialdehyde -> 2 H2O + H+ + Dihydrodipicolinate in the cytosol. L-Aspartate-4-semialdehyde hydro-lyase (adding pyruvate and (EC 4.2.1.52), no gene assigned.

Cyanoamino acid metabolism
- H2O + (R)-Amygdalin -> D-Glucose + (R)-Prunasin in the cytosol. amygdalin beta-glucosidase (EC 3.2.1.117), no gene assigned.
- H2O + (R)-Prunasin -> D-Glucose + Mandelonitrile in the cytosol. (R)-Prunasin beta-D-glucohydrolase (EC 3.2.1.118), no gene assigned.

Fructose and mannose metabolism
- D-fructose-1-phosphate -> Glycerone-phosphate + D-Glyceraldehyde in the cytosol. D-Fructose 1-phosphate D-glyceraldehyde-3-phosphate-lyase (EC 4.1.2.13), no gene assigned.

Tyrosine metabolism
- ATP + CoA + H+ + 4-Hydroxyphenylacetate -> PPi + AMP + 4-Hydroxyphenylacetyl-CoA in the cytosol. 4-Hydroxyphenylacetate:CoA ligase (AMP-forming) (EC 6.2.1.30, 6.2.1.-), no gene assigned.
- NADH + H+ + 3,4-Dihydroxymandelaldehyde -> NAD + 3,4-Dihydroxyphenylethyleneglycol in the cytosol. 3,4-Dihydroxyphenylethyleneglycol:NAD+ oxidoreductase (EC 1.1.1.1), no gene assigned.

glycocholate metabolism (bacteria)
- NADH + H+ + 3alpha,12alpha-Dihydroxy-7-oxo-5beta-cholanate -> NAD + Cholate in the cytosol. 3alpha,7alpha,12alpha-Trihydroxy-5beta-cholanate:NAD+ (EC 1.1.1.159), no gene assigned.

Histidine metabolism
- H2O + L-histidinol-phosphate -> Phosphate + H+ + L-Histidinol in the cytosol. L-Histidinol-phosphate phosphohydrolase (EC 3.1.3.15), no gene assigned.
- D-erythro-imidazol-glycerol-phosphate -> H2O + imidazole acetol-phosphate in the cytosol. D-erythro-1-(Imidazol-4-yl)glycerol 3-phosphate hydro-lyase (EC 4.2.1.19), no gene assigned.

Aminobenzoate degradation
- H2O + 4-Nitrophenyl phosphate -> Phosphate + H+ + PNP in the cytosol. 4-Nitrophenyl phosphate phosphohydrolase (EC 3.1.3.1, 3.1.3.2, 3.1.3.41), no gene assigned.
- H2O + Benzamide -> NH3 + Benzoate in the cytosol. Acylamide aminohydrolase (EC 3.5.1.4), no gene assigned.

Tryptophan metabolism
- H2O + Indole-3-acetamide -> NH3 + Indoleacetate in the cytosol. Indole-3-acetamide amidohydrolase (EC 3.5.1.4), no gene assigned.

Lysine degradation
- Glycine + 4-Trimethylammoniobutanal <-> 3-Hydroxy-N6,N6,N6-trimethyl-L-lysine in the cytosol. 5,10-Methylenetetrahydrofolate:glycine hydroxymethyltransferase (EC 2.1.2.1, 4.1.2.-), no gene assigned.

superpathway of seleno-compound metabolism
- O-Acetyl-L-serine + Selenide <-> Acetate + H+ + Selenocysteine in the cytosol. O3-Acetyl-L-serine acetate-lyase (adding hydrogen sulfide) (EC 2.5.1.47), no gene assigned.

D-Arginine and D-ornithine metabolism
- H2O + NADP + 2,4-Diaminopentanoate <-> NADPH + NH3 + H+ + 2-Amino-4-oxopentanoate in the cytosol. D-threo-2,4-diaminopentanoate:NADP+ oxidoreductase(phosphorylating) (EC 1.2.1.12, 1.4.1.12), no gene assigned.

Selenocompound metabolism
- H2O + Selenocystathionine -> NH3 + Pyruvate + Selenohomocysteine in the cytosol. Selenocystathionine L-homocysteine-lyase (deaminating) (EC 4.4.1.8), no gene assigned.
- 3 NADPH + 3 H+ + Selenite -> 3 H2O + 3 NADP + Selenide in the cytosol. Hydrogen selenide:NADP+ oxidoreductase (EC 1.8.1.-), no gene assigned.

Phenylpropanoid biosynthesis
- H2O + beta-D-Glucosyl-2-coumarinate -> D-Glucose + 2-Coumarinate in the cytosol. beta-D-Glucosyl-2-coumarinate glucohydrolase (EC 3.2.1.21), no gene assigned.
- S-Adenosyl-L-methionine + 5-Hydroxyferuloyl-CoA <-> S-Adenosyl-homocysteine + H+ + Sinapoyl-CoA in the cytosol. S-adenosyl-L-methionine:caffeoyl-CoA 3-O-methyltransferase (EC 2.1.1.104), no gene assigned.

Styrene degradation
- H2O + Acrylamide -> NH3 + Acrylate in the cytosol. AMID5 (EC 3.5.1.4), no gene assigned.

Biosynthesis of ansamycins
- ribose-5-phosphate + Aminofructose 6-phosphate -> Sedoheptulose7-phosphate + Iminoerythrose 4-phosphate in the cytosol. sedoheptulose-7-phosphate:D-glyceraldehyde-3-phosphate (EC 2.2.1.1), no gene assigned.
- NADH + H+ + UDP-3-ketoglucose -> NAD + UDP-glucose in the cytosol. rxn04447, no gene assigned.

Bisphenol degradation
- Acetate + Quinol -> H2O + 4-Hydroxyphenylacetate in the cytosol. aryl-ester hydrolase (EC 3.1.1.2), no gene assigned.

Naphthalene degradation
- NADH + H+ + 1-Naphthaldehyde -> NAD + 1-Naphthalenemethanol in the cytosol. alcohol:NAD+ oxidoreductase (EC 1.1.1.1), no gene assigned.
- NADH + H+ + 2-Naphthaldehyde -> NAD + (2-Naphthyl)methanol in the cytosol. alcohol:NAD+ oxidoreductase (EC 1.1.1.1), no gene assigned.

Fatty Acid Degradation
- NADH + H+ + RCHO -> NAD + 1-Alcohol in the cytosol. primary_alcohol:NAD+ oxidoreductase (EC 1.1.1.1, 1.1.1.71), no gene assigned.
- NAD + Reduced rubredoxin <-> NADH + H+ + Oxidized rubredoxin in the cytosol. Rubredoxin:NAD+ oxidoreductase (EC 1.18.1.1, 1.18.1.4), no gene assigned.

Ether lipid metabolism
- Acyl-CoA + 1-Alkyl-sn-glycero-3-phosphate -> CoA + 2-Acyl-1-alkyl-sn-glycero-3-phosphate in the cytosol. Acetyl-CoA:1-alkyl-sn-glycero-3-phosphate 2-O-acetyltransferase (EC 2.3.1.51), no gene assigned.

Glycosphingolipid biosynthesis - ganglio series
- H2O + GM2 -> N-Acetyl-D-chondrosamine + GM3 in the cytosol. N-Acetyl-D-galactosaminyl-(N-acetylneuraminyl)-D-galactosyl-D- (EC 3.2.1.52), no gene assigned.

Biosynthesis of unsaturated fatty acids
- NADPH + H+ + 3-Oxostearoyl-CoA -> NADP + 3-Hydroxystearoyl-CoA in the cytosol. rxn07573 (EC 1.1.1.-), no gene assigned.

superpathway of fatty acid biosynthesis II (plant)
- H2O + Palmitoyl-ACP -> H+ + Palmitate + ACP in the cytosol. fatty-acyl-ACP hydrolase (EC 3.1.2.14), no gene assigned.

superpathway of phospholipid biosynthesis I (bacteria)
- Glycerol-3-phosphate + strcoa -> CoA + 1-octadecanoyl-sn-glycerol 3-phosphate in the cytosol. stearoyl-glycerol-3-phosphate O-acyltransferase (EC 2.3.1.15), no gene assigned.

1,5-anhydrofructose degradation
- NADPH + H+ + 1,5-Anhydro-D-fructose -> NADP + 1,5-Anhydro-D-mannitol in the cytosol. 1,5-anhydro-D-mannitol:NADP+ oxidoreductase (EC 1.1.1.292), no gene assigned.

Retinol metabolism
- NADPH + H+ + Retinal -> NADP + Retinol in the cytosol. retinol: NADP+ oxidoreductase (EC 1.1.1.-, 1.1.1.300), no gene assigned.
- NADP + 9-cis-Retinol <-> NADPH + H+ + 9-cis-Retinal in the cytosol. rxn11894 (EC 1.1.1.-), no gene assigned.

Chloroalkane and chloroalkene degradation
- NAD + trans-3-Chloro-2-propene-1-ol <-> NADH + H+ + 3-Chloroallyl aldehyde in the cytosol. trans-3-Chloro-2-propene-1-ol:NAD+ oxidoreductase (EC 1.1.1.1), no gene assigned.
- NAD + cis-3-Chloro-2-propene-1-ol <-> NADH + H+ + cis-3-Chloroallyl aldehyde in the cytosol. cis-3-Chloro-2-propene-1-ol:NAD+ oxidoreductase (EC 1.1.1.1), no gene assigned.

ATP biosynthesis
- ADP [cytosol] + Phosphate [cytosol] + 4 H+ [extracellularC] -> H2O [cytosol] + ATP [cytosol] + 3 H+ [cytosol]. ATP synthase (four protons for one ATP) (periplasm) (EC 3.6.3.14, 7.1.2.2), no gene assigned.

L-leucine degradation I
- ADP + Phosphate + Isovaleryl-CoA -> ATP + CoA + Isovaleric acid in the cytosol. 4-Methyl-2-oxopentanoate:NAD+ oxidoreductase (EC 1.2.1.25), no gene assigned.